A KEGG organism pathway
Organism: Eikenella exigua (Prokaryotes > Bacteria > Betaproteobacteria > Eikenella)
Derived from the reference map by orthology, which does not show that the pathway is active here.

[Reactions]
- 1-Hydroxymethylnaphthalene => 1-Naphthaldehyde. 1-Hydroxymethylnaphthalene + NAD+ <=> 1-Naphthaldehyde + NADH + H+ (R06917, EC 1.1.1.1). Catalysed by alcohol dehydrogenase, propanol-preferring: adhP (EZJ17_08320).
- (2-Naphthyl)methanol => 2-Naphthaldehyde. (2-Naphthyl)methanol + NAD+ <=> 2-Naphthaldehyde + NADH + H+ (R06927, EC 1.1.1.1). Catalysed by alcohol dehydrogenase, propanol-preferring: adhP.

Name of this pathway: Naphthalene degradation - Eikenella exigua
KEGG pathway eex00626
Class: Metabolism > Xenobiotics biodegradation and metabolism
